XMP biosynthesis via de novo pathway in Mucilaginibacter aquatilis

Class: Purine metabolism. Proteins placed by automatic annotation (unreviewed entries).

Sub-pathway: XMP from IMP
Step 1 of 1: IMP dehydrogenase (EC 1.1.1.205). Genes: guaB (GO816_02055, A0A6I4I471)
  IMP + NAD(+) + H2O = XMP + NADH + H(+) [RHEA:11708]
